MapMan bin: Protein modification > protein folding > nascent polypeptide chaperone (TF)
Species: Marchantia polymorpha
Database: MapMan bin assignment (MapMan store resource 538)
Identifier: 18.13.3
Parent bin: Protein modification > protein folding

Genes assigned to this bin (1):
- mapoly0157s0020
